# Cell wall organisation > hemicellulose > heteromannan > biosynthesis

Organism: Vaccinium macrocarpon
Source: MapMan bin assignment (PLAZA 5.0)

Cell wall organisation > hemicellulose > heteromannan > biosynthesis > mannan synthase activities (8):
vmacro02347, vmacro03281, vmacro06512, vmacro07220, vmacro07375, vmacro14201, vmacro15127, vmacro15515

Cell wall organisation > hemicellulose > heteromannan > biosynthesis > mannan biosynthesis accessory protein (2):
- vmacro18758
- vmacro17060

Cell wall organisation > hemicellulose > heteromannan > biosynthesis > galactoglucomannan galactosyltransferase (MUCI10) (1):
vmacro05422

Identifier: 21.2.3.1
Parent bin: Cell wall organisation > hemicellulose > heteromannan
Child terms with annotated genes: Cell wall organisation > hemicellulose > heteromannan > biosynthesis > mannan synthase activities (8); Cell wall organisation > hemicellulose > heteromannan > biosynthesis > mannan biosynthesis accessory protein (2); Cell wall organisation > hemicellulose > heteromannan > biosynthesis > galactoglucomannan galactosyltransferase (MUCI10) (1)
